DNA replication - Candidatus Azobacteroides pseudotrichonymphae
KEGG pathway aps03030
Organism: Candidatus Azobacteroides pseudotrichonymphae (Prokaryotes > Bacteria > Bacteroidota > Azobacteroides)
Derived from the reference map by orthology, which does not show that the pathway is active here.
Class: Genetic Information Processing > Replication and repair

A complex network of interacting proteins and enzymes is required for DNA replication. Generally, DNA replication follows a multistep enzymatic pathway. At the DNA replication fork, a DNA helicase (DnaB or MCM complex) precedes the DNA synthetic machinery and unwinds the duplex parental DNA in cooperation with the SSB or RPA. On the leading strand, replication occurs continuously in a 5 to 3 direction, whereas on the lagging strand, DNA replication occurs discontinuously by synthesis and joining of short Okazaki fragments. In prokaryotes, the leading strand replication apparatus consists of a DNA polymerase (pol III core), a sliding clamp (beta), and a clamp loader (gamma delta complex). The DNA primase (DnaG) is needed to form RNA primers. Normally, during replication of the lagging-strand DNA template, an RNA primer is removed either by an RNase H or by the 5 to 3 exonuclease activity of DNA pol I, and the DNA ligase joins the Okazaki fragments. In eukaryotes, three DNA polymerases (alpha, delta, and epsilon) have been identified. DNA primase forms a permanent complex with DNA polymerase alpha. PCNA and RFC function as a clamp and a clamp loader. FEN 1 and RNase H1 remove the RNA from the Okazaki fragments and DNA ligase I joins the DNA.

Genes:
CFPG_645: DNA polymerase III epsilon subunit [K02342; EC 2.7.7.7]
CFPG_351: DNA polymerase III alpha subunit [K02337; EC 2.7.7.7]
CFPG_629: DNA polymerase III gamma and tau subunit [K02343; EC 2.7.7.7]
CFPG_255: DNA polymerase III delta' subunit [K02341; EC 2.7.7.7]
CFPG_251: putative DNA polymerase III delta subunit [K02340; EC 2.7.7.7]
CFPG_644: DNA polymerase III beta subunit [K02338; EC 2.7.7.7]
CFPG_394: replicative DNA helicase DnaB [K02314; EC 5.6.2.3]
CFPG_P3-8: replicative DNA helicase DnaB [K02314; EC 5.6.2.3]
CFPG_441: DNA primase [K02316; EC 2.7.7.101]
CFPG_331: single-strand DNA-binding protein [K03111]
CFPG_129: ribonuclease H [K03469; EC 3.1.26.4]
CFPG_628: NAD-dependent DNA ligase [K01972; EC 6.5.1.2]
